Organism: Ligilactobacillus hayakitensis DSM 18933 = JCM 14209. Proteins placed by automatic annotation (unreviewed entries).

Sub-pathway: D-ribose 5-phosphate from beta-D-ribopyranose
Step 2 of 2: ribokinase (EC 2.7.1.15). Genes: rbsK (FC40_GL000408, A0A0R1WYE0)
  D-ribose + ATP = D-ribose 5-phosphate + ADP + H(+) [RHEA:13697]

Pathway: D-ribose degradation (carbohydrate metabolism) in Ligilactobacillus hayakitensis DSM 18933 = JCM 14209.
